glucose and glucose-1-phosphate degradation

Organism: Lactococcus lactis 1064-C11
Source: Lactococcus_lactis_1064_C11_PGDB PathoLogic 1.0 (computationally predicted pathway/genome database)

Reactions in order:
1. H2O + α-D-glucopyranose 1-phosphate => phosphate + D-glucopyranose (EC 3.1.3.10; GLUCOSE-1-PHOSPHAT-RXN)
   no enzyme is linked to this step in the database
2. a ubiquinone [inner membrane (sensu Gram-negative Bacteria)] + D-glucopyranose [out] => a ubiquinol [inner membrane (sensu Gram-negative Bacteria)] + D-glucono-1,5-lactone [out] (EC 1.1.5.2; RXN0-6373)
   no enzyme is linked to this step in the database
3. D-glucono-1,5-lactone + H2O => H+ + D-gluconate (EC 3.1.1.17; GLUCONOLACT-RXN; spontaneous)
4. D-glucopyranose + ATP => D-glucopyranose 6-phosphate + ADP + H+ (EC 2.7.1.1, 2.7.1.2; GLUCOKIN-RXN)
   enzyme: Glucokinase, encoded by glcK (PPHIGDPK_01672)
   follows step 1
5. α-D-glucopyranose 1-phosphate <=> D-glucopyranose 6-phosphate (EC 5.4.2.2; PHOSPHOGLUCMUT-RXN)
   no enzyme is linked to this step in the database

Genes (1): glcK

Identifier: GLUCOSE1PMETAB-PWY
Pathway class: Sugar Degradation
Linked pathways: α-D-glucopyranose 1-phosphate -> D-galactose degradation I (Leloir pathway)
Evidence: computational
